# OPUNC03G24100 targets

Organism: Oryza punctata
Source: PlantRegMap
Method: promoter scan with the factor's binding motif, no further support

Genes with the motif in their promoter (1449):
OPUNC08G09460, OPUNC10G07950, OPUNC05G16510, OPUNC03G18160, OPUNC05G07350, OPUNC02G22340, OPUNC12G02600, OPUNC02G14810, EPlOPUG00000003634, OPUNC02G22900, EPlOPUG00000000220, OPUNC09G12640, OPUNC10G09740, EPlOPUG00000004957, OPUNC08G05610, OPUNC08G12160, OPUNC11G09410, OPUNC01G10510, OPUNC01G03920, OPUNC03G21240, OPUNC01G09030, OPUNC08G12110, EPlOPUG00000001908, OPUNC09G10690, OPUNC01G21420,
OPUNC08G02420, OPUNC06G15780, OPUNC01G03230, OPUNC01G32430, OPUNC01G35390, OPUNC07G20790, OPUNC11G18490, OPUNC08G12850, EPlOPUG00000003885, OPUNC01G37800, OPUNC01G20320, OPUNC05G07440, OPUNC06G23100, OPUNC09G06170, OPUNC01G42200, OPUNC01G09640, OPUNC06G06700, OPUNC10G15930, OPUNC02G01560, EPlOPUG00000000820, OPUNC01G43360, OPUNC06G02990, OPUNC02G00590, OPUNC11G07830, OPUNC01G03600,
EPlOPUG00000001203, OPUNC01G23860, OPUNC08G06120, OPUNC08G19280, OPUNC03G36670, OPUNC05G00880, OPUNC06G04740, OPUNC07G10030, OPUNC09G03950, EPlOPUG00000004771, OPUNC03G24870, OPUNC12G17480, OPUNC01G04410, OPUNC02G10490, OPUNC11G06440, OPUNC08G01280, OPUNC11G03480, OPUNC09G04480, OPUNC02G06050, OPUNC10G04880, OPUNC08G09410, OPUNC08G10420, EPlOPUG00000002917, OPUNC07G00310, OPUNC02G15390,
OPUNC12G17330, OPUNC12G16380, OPUNC08G19310, EPlOPUG00000003094, OPUNC08G21170, EPlOPUG00000000662, OPUNC06G05890, OPUNC07G13230, EPlOPUG00000001579, EPlOPUG00000001851, EPlOPUG00000001370, OPUNC02G16440, OPUNC05G00060, EPlOPUG00000004069, EPlOPUG00000002160, EPlOPUG00000003649, OPUNC01G35230, OPUNC02G26030, OPUNC02G10510, OPUNC01G37490, OPUNC03G11040, EPlOPUG00000000007, OPUNC08G00400, OPUNC08G20480, OPUNC07G08400,
OPUNC03G30640, OPUNC06G20170, OPUNC06G10040, OPUNC08G17240, OPUNC03G28710, OPUNC08G11580, OPUNC04G10850, OPUNC04G15680, EPlOPUG00000001762, OPUNC10G08010, OPUNC12G18200, OPUNC11G04390, OPUNC11G16930, OPUNC07G01690, EPlOPUG00000000169, OPUNC04G21920, EPlOPUG00000004003, OPUNC11G04620, OPUNC05G00980, OPUNC08G00720, OPUNC01G09810, OPUNC03G18810, OPUNC12G06540, OPUNC03G30330, OPUNC03G03690,
EPlOPUG00000001765, OPUNC07G13570, OPUNC10G02870, EPlOPUG00000004737, OPUNC09G14860, OPUNC04G22100, OPUNC05G14890, OPUNC03G38480, OPUNC06G10160, OPUNC11G03250, EPlOPUG00000002397, EPlOPUG00000000363, EPlOPUG00000002538, OPUNC04G22850, OPUNC07G23620, EPlOPUG00000001467, OPUNC03G28520, EPlOPUG00000002018, OPUNC12G17570, EPlOPUG00000003389, EPlOPUG00000002579, OPUNC02G02990, OPUNC10G07450, OPUNC10G14110, OPUNC02G05040,
OPUNC04G06090, OPUNC03G21920, EPlOPUG00000004063, EPlOPUG00000004376, EPlOPUG00000004136, OPUNC04G24230, OPUNC01G29670, OPUNC08G04080, OPUNC06G09410, OPUNC08G00380, OPUNC09G02490, OPUNC06G17020, OPUNC06G15010, OPUNC01G29250, OPUNC07G11720, EPlOPUG00000000678, EPlOPUG00000000453, OPUNC08G07890, OPUNC01G00510, EPlOPUG00000001973, EPlOPUG00000004953, OPUNC05G19190, OPUNC04G06690, OPUNC06G21250, OPUNC03G32790,
OPUNC01G21760, OPUNC04G01290, OPUNC06G04670, OPUNC11G11350, OPUNC09G06310, EPlOPUG00000002616, EPlOPUG00000004494, EPlOPUG00000000686, EPlOPUG00000002588, OPUNC02G22400, OPUNC01G06160, OPUNC11G09490, OPUNC10G05400, OPUNC09G02350, OPUNC01G35720, OPUNC02G28060, OPUNC03G38360, OPUNC12G13810, EPlOPUG00000003025, EPlOPUG00000005022, OPUNC11G19920, OPUNC03G32170, OPUNC05G05940, OPUNC06G16040, OPUNC02G07200,
OPUNC11G13540, OPUNC03G21990, OPUNC01G17990, OPUNC05G12120, OPUNC04G27210, OPUNC03G15280, OPUNC11G12820, OPUNC10G05490, EPlOPUG00000003429, OPUNC10G01520, OPUNC06G10760, OPUNC07G17160, OPUNC12G03210, P14, OPUNC10G17420, OPUNC03G01170, OPUNC12G11510, EPlOPUG00000005157, OPUNC05G02800, OPUNC09G17490, OPUNC03G24330, OPUNC02G03430, EPlOPUG00000005119, EPlOPUG00000003734, EPlOPUG00000002684,
OPUNC06G00560, OPUNC02G14740, OPUNC03G19740, OPUNC05G17520, OPUNC04G04620, OPUNC05G03990, OPUNC11G06140, OPUNC03G17460, OPUNC02G31420, OPUNC07G20900, OPUNC08G15480, OPUNC08G08130, OPUNC03G33940, OPUNC04G20990, OPUNC09G11320, OPUNC07G16390, EPlOPUG00000002342, EPlOPUG00000000062, OPUNC12G07880, OPUNC01G44680, OPUNC09G13470, OPUNC03G03210, OPUNC05G18940, OPUNC08G09120, OPUNC05G14990,
OPUNC03G35420, OPUNC07G07900, OPUNC10G08500, OPUNC01G38940, OPUNC01G29440, OPUNC01G11090, OPUNC02G19340, OPUNC02G12630, OPUNC05G08590, EPlOPUG00000001194, OPUNC10G15860, OPUNC09G09540, EPlOPUG00000001425, EPlOPUG00000004281, EPlOPUG00000003132, EPlOPUG00000005138, OPUNC02G07470, OPUNC05G18720, OPUNC09G17150, OPUNC02G25350, OPUNC05G13890, OPUNC04G20070, EPlOPUG00000001099, OPUNC01G37340, OPUNC02G09500,
OPUNC12G01640, OPUNC10G11580, OPUNC11G04570, EPlOPUG00000001967, OPUNC09G09190, EPlOPUG00000001386, OPUNC01G13690, OPUNC01G30420, OPUNC03G35840, EPlOPUG00000001059, OPUNC04G16210, OPUNC11G12060, OPUNC04G26540, OPUNC11G15870, OPUNC11G07140, OPUNC05G12590, OPUNC11G04540, OPUNC03G28420, EPlOPUG00000002128, OPUNC03G37850, OPUNC02G27660, EPlOPUG00000004796, EPlOPUG00000000135, OPUNC04G20880, OPUNC03G03940,
OPUNC05G20410, EPlOPUG00000004146, EPlOPUG00000002893, OPUNC10G09220, OPUNC02G00250, EPlOPUG00000000604, OPUNC02G08400, OPUNC09G03570, OPUNC04G23060, OPUNC04G23370, OPUNC02G13010, EPlOPUG00000000815, OPUNC03G18330, EPlOPUG00000002679, OPUNC09G15030, OPUNC10G07080, OPUNC08G15570, OPUNC05G05220, OPUNC12G16940, OPUNC08G06940, OPUNC08G04850, OPUNC09G07760, EPlOPUG00000001028, OPUNC09G14690, OPUNC08G21120,
EPlOPUG00000004910, OPUNC05G16810, OPUNC01G23870, OPUNC06G12790, EPlOPUG00000001712, EPlOPUG00000002486, EPlOPUG00000002501, OPUNC08G12460, OPUNC05G04320, OPUNC06G12560, EPlOPUG00000003472, OPUNC01G03370, EPlOPUG00000002904, OPUNC03G09100, OPUNC02G34810, EPlOPUG00000002161, OPUNC05G17580, OPUNC01G23000, OPUNC07G00270, OPUNC03G16780, OPUNC11G10140, OPUNC02G12880, OPUNC01G03140, OPUNC07G02780, OPUNC08G08510,
OPUNC11G17660, OPUNC07G05290, OPUNC08G02200, OPUNC09G00550, OPUNC01G33720, OPUNC10G11530, OPUNC01G34330, EPlOPUG00000004115, OPUNC07G16810, OPUNC08G12670, OPUNC12G04960, EPlOPUG00000001805, EPlOPUG00000000603, OPUNC09G05680, OPUNC06G24920, EPlOPUG00000003947, OPUNC10G04700, OPUNC08G03210, OPUNC02G06070, OPUNC03G22700, OPUNC01G30430, OPUNC08G19190, OPUNC01G40580, EPlOPUG00000003192, EPlOPUG00000004466,
OPUNC04G13500, OPUNC01G31000, OPUNC10G08110, OPUNC04G16120, OPUNC01G14260, OPUNC01G11750, OPUNC04G25070, OPUNC03G17730, OPUNC10G01000, OPUNC10G06170, EPlOPUG00000005101, OPUNC05G19160, OPUNC06G22380, OPUNC02G30810, OPUNC12G09970, OPUNC02G03550, OPUNC03G19940, OPUNC08G16660, EPlOPUG00000002389, OPUNC04G14560, OPUNC08G06680, OPUNC08G20070, OPUNC01G11640, OPUNC01G31210, OPUNC10G02380,
OPUNC02G08170, OPUNC04G06540, EPlOPUG00000003141, OPUNC01G21440, OPUNC10G04050, EPlOPUG00000001767, OPUNC08G01420, OPUNC12G02650, OPUNC01G40210, EPlOPUG00000000483, OPUNC07G21090, EPlOPUG00000004986, OPUNC03G10120, OPUNC06G00060, OPUNC10G12240, OPUNC05G24480, OPUNC11G01360, OPUNC02G23960, OPUNC03G01900, OPUNC02G06770, OPUNC06G06610, EPlOPUG00000003795, OPUNC11G04210, OPUNC03G00270, OPUNC02G00960,
OPUNC06G25410, OPUNC12G14840, OPUNC04G22140, OPUNC04G08550, OPUNC12G06750, OPUNC10G03520, OPUNC01G37360, OPUNC06G13270, OPUNC03G27020, OPUNC03G24490, OPUNC08G05140, OPUNC02G08290, OPUNC11G01110, OPUNC04G10770, OPUNC05G09180, OPUNC11G19160, OPUNC03G06350, OPUNC05G03450, OPUNC07G19320, OPUNC08G10340, EPlOPUG00000002915, OPUNC06G03440, OPUNC11G20170, OPUNC08G20560, OPUNC11G15780,
OPUNC02G20330, OPUNC10G17310, EPlOPUG00000003484, EPlOPUG00000000581, EPlOPUG00000003943, OPUNC01G04310, OPUNC04G19490, OPUNC01G23690, OPUNC02G00500, OPUNC02G28560, EPlOPUG00000002564, EPlOPUG00000004493, OPUNC12G15710, OPUNC11G08790, OPUNC06G24900, OPUNC04G24210, OPUNC09G13980, OPUNC07G09130, OPUNC05G08420, OPUNC06G14880, OPUNC03G15240, OPUNC03G12600, OPUNC12G14540, OPUNC03G37590, OPUNC08G02650,
OPUNC08G14320, OPUNC01G00020, EPlOPUG00000000983, OPUNC03G01810, OPUNC10G09620, OPUNC02G00350, EPlOPUG00000000332, EPlOPUG00000002261, OPUNC05G02330, OPUNC01G03590, OPUNC07G05700, OPUNC11G04310, OPUNC11G07020, OPUNC04G12760, OPUNC07G25510, OPUNC05G18370, OPUNC05G10840, OPUNC05G14700, EPlOPUG00000001357, OPUNC05G00730, OPUNC03G18470, OPUNC01G40260, EPlOPUG00000004067, OPUNC01G06820, OPUNC08G10270,
OPUNC07G01760, OPUNC04G26770, OPUNC03G33320, OPUNC01G35340, OPUNC01G43570, OPUNC11G18180, OPUNC05G14120, OPUNC09G01530, OPUNC01G16080, OPUNC06G21070, OPUNC01G31290, OPUNC05G04690, OPUNC11G05380, OPUNC08G19570, OPUNC03G00430, OPUNC04G14550, OPUNC03G13910, OPUNC01G06520, OPUNC01G00530, OPUNC10G02430, EPlOPUG00000001588, OPUNC12G01400, OPUNC09G02330, EPlOPUG00000003578, OPUNC03G30970,
OPUNC09G14080, OPUNC06G01020, OPUNC01G02590, OPUNC07G04800, OPUNC03G19520, EPlOPUG00000003470, EPlOPUG00000002690, EPlOPUG00000001064, OPUNC06G13590, OPUNC11G07440, OPUNC02G15660, EPlOPUG00000001160, OPUNC11G04190, OPUNC02G03650, EPlOPUG00000000474, EPlOPUG00000000554, OPUNC11G10830, OPUNC03G36710, OPUNC01G34890, EPlOPUG00000000669, OPUNC10G10640, OPUNC02G12700, OPUNC04G07910, OPUNC05G07530, OPUNC06G17110,
OPUNC07G25260, EPlOPUG00000004232, OPUNC06G16340, OPUNC10G08340, OPUNC03G23320, OPUNC08G12740, OPUNC12G06990, EPlOPUG00000001011, OPUNC10G12420, EPlOPUG00000004538, OPUNC06G04120, OPUNC01G42030, OPUNC05G24110, OPUNC03G37930, EPlOPUG00000004474, OPUNC02G26260, OPUNC02G34870, OPUNC04G06160, OPUNC01G14510, OPUNC12G11900, OPUNC12G15610, EPlOPUG00000002732, OPUNC03G10750, OPUNC05G20160, OPUNC01G16520,
OPUNC02G01420, OPUNC01G14420, OPUNC05G07890, OPUNC07G11340, EPlOPUG00000000198, EPlOPUG00000003059, OPUNC12G07160, EPlOPUG00000005106, OPUNC03G14610, OPUNC01G19470, OPUNC10G02820, OPUNC02G02430, OPUNC01G13860, OPUNC12G06860, EPlOPUG00000003233, OPUNC06G11560, EPlOPUG00000004150, OPUNC01G15860, OPUNC08G19320, EPlOPUG00000004923, OPUNC06G04370, OPUNC06G19800, EPlOPUG00000001065, OPUNC02G18090, OPUNC07G03910,
OPUNC03G07410, OPUNC01G22170, OPUNC03G28430, OPUNC11G17600, OPUNC02G34660, OPUNC06G09860, OPUNC12G03070, OPUNC11G00270, EPlOPUG00000002587, OPUNC08G04990, OPUNC06G12590, EPlOPUG00000003592, OPUNC01G06580, EPlOPUG00000000575, OPUNC01G18770, OPUNC01G08570, OPUNC07G17950, OPUNC02G11680, OPUNC03G07900, OPUNC03G03700, OPUNC01G05120, OPUNC01G02040, EPlOPUG00000002117, OPUNC03G16100, OPUNC04G18160,
OPUNC01G15100, OPUNC11G08440, OPUNC05G13740, OPUNC05G12890, OPUNC01G04290, OPUNC08G08020, OPUNC06G03920, OPUNC07G03570, OPUNC12G01590, EPlOPUG00000004959, OPUNC08G20590, EPlOPUG00000004336, OPUNC02G09490, OPUNC06G08080, EPlOPUG00000004110, OPUNC10G02180, OPUNC01G10350, OPUNC02G25380, OPUNC05G17320, OPUNC01G33910, OPUNC05G20340, OPUNC02G04710, OPUNC09G03640, OPUNC05G20070, OPUNC01G13430,
OPUNC11G08580, OPUNC06G23380, OPUNC11G18770, OPUNC11G16560, OPUNC06G14810, OPUNC05G20710, OPUNC09G12400, OPUNC10G01970, OPUNC11G08950, OPUNC03G09030, EPlOPUG00000002494, OPUNC03G21630, EPlOPUG00000000040, EPlOPUG00000004785, OPUNC10G02750, OPUNC06G21990, EPlOPUG00000002002, OPUNC09G01820, OPUNC09G04590, OPUNC08G18760, OPUNC11G09820, EPlOPUG00000002959, OPUNC01G18540, OPUNC04G22810, OPUNC02G30690,
OPUNC01G00850, EPlOPUG00000001692, OPUNC04G04410, EPlOPUG00000001465, OPUNC04G09750, OPUNC04G25760, OPUNC02G05970, OPUNC04G05680, OPUNC05G04380, OPUNC02G11900, OPUNC05G08310, OPUNC01G25770, EPlOPUG00000003010, OPUNC05G20800, OPUNC03G20540, OPUNC04G05660, OPUNC03G09430, OPUNC05G20290, OPUNC12G08900, OPUNC10G05770, OPUNC11G11160, OPUNC06G11530, EPlOPUG00000000286, OPUNC10G10170, OPUNC08G10580,
OPUNC10G10710, OPUNC10G14680, EPlOPUG00000004068, OPUNC05G22020, OPUNC07G11130, OPUNC07G09740, OPUNC02G27050, OPUNC01G11590, EPlOPUG00000000288, OPUNC04G13230, OPUNC01G17950, OPUNC02G04290, OPUNC03G16790, OPUNC08G20720, EPlOPUG00000002167, OPUNC06G07810, OPUNC02G06760, OPUNC10G13400, OPUNC08G10460, OPUNC10G02990, OPUNC06G22850, OPUNC02G09250, EPlOPUG00000002197, OPUNC01G23350, OPUNC09G13010,
OPUNC05G06020, OPUNC03G17850, OPUNC08G14630, EPlOPUG00000002869, EPlOPUG00000004881, EPlOPUG00000000123, OPUNC05G12170, OPUNC07G22380, OPUNC02G01490, EPlOPUG00000004495, OPUNC01G16650, OPUNC02G18670, OPUNC03G28700, OPUNC07G14850, OPUNC03G23910, OPUNC03G05960, OPUNC11G05420, OPUNC01G00840, OPUNC01G04650, OPUNC04G13380, EPlOPUG00000003612, OPUNC08G08790, OPUNC08G19140, OPUNC02G32280, OPUNC07G01670,
OPUNC02G03290, OPUNC08G00810, EPlOPUG00000002812, OPUNC04G17590, EPlOPUG00000000361, OPUNC06G06810, OPUNC12G13450, OPUNC02G00740, OPUNC03G12490, OPUNC05G22830, OPUNC01G17210, OPUNC01G39720, OPUNC07G18380, EPlOPUG00000003083, OPUNC01G26670, OPUNC06G00540, OPUNC02G02310, EPlOPUG00000004750, OPUNC09G06240, OPUNC05G02630, OPUNC03G02700, OPUNC12G13560, OPUNC11G14750, EPlOPUG00000002451, OPUNC01G41620,
OPUNC01G09510, OPUNC09G18060, OPUNC01G15710, OPUNC06G09470, OPUNC07G15090, OPUNC01G24250, EPlOPUG00000001548, OPUNC10G12190, OPUNC09G05730, EPlOPUG00000002373, OPUNC06G12310, OPUNC02G10940, OPUNC03G17530, OPUNC01G11040, EPlOPUG00000003140, OPUNC04G09260, OPUNC03G25960, OPUNC01G23220, OPUNC03G31820, OPUNC08G12290, OPUNC01G42010, OPUNC02G20050, OPUNC01G14360, OPUNC03G30600, EPlOPUG00000003522,
OPUNC09G14770, OPUNC02G30540, OPUNC02G06640, EPlOPUG00000004530, OPUNC01G05610, OPUNC09G18290, EPlOPUG00000000556, OPUNC03G00440, OPUNC02G05660, OPUNC01G14390, EPlOPUG00000001769, OPUNC03G20720, EPlOPUG00000003704, EPlOPUG00000001724, OPUNC03G00580, OPUNC12G02760, OPUNC05G25460, OPUNC01G38560, EPlOPUG00000004087, EPlOPUG00000001766, EPlOPUG00000000065, OPUNC08G02250, OPUNC02G04240, OPUNC08G03590, EPlOPUG00000000824,
OPUNC12G04720, OPUNC01G35830, OPUNC06G10660, OPUNC11G04810, OPUNC08G04720, OPUNC03G38030, OPUNC07G19930, OPUNC02G35510, OPUNC01G39440, OPUNC06G22120, OPUNC05G03920, OPUNC07G08640, OPUNC07G09070, OPUNC05G04540, OPUNC11G10240, OPUNC10G09610, OPUNC04G00680, OPUNC09G06880, OPUNC03G06140, OPUNC05G01770, OPUNC05G22530, OPUNC03G36760, OPUNC03G14600, EPlOPUG00000002441, EPlOPUG00000002079,
EPlOPUG00000004282, EPlOPUG00000004960, EPlOPUG00000000197, OPUNC08G09420, OPUNC09G15830, OPUNC06G08860, EPlOPUG00000000043, OPUNC09G09950, OPUNC01G07140, EPlOPUG00000001877, EPlOPUG00000000786, OPUNC03G13090, OPUNC05G07860, OPUNC11G00910, OPUNC12G06460, EPlOPUG00000000887, OPUNC04G14650, OPUNC04G26990, OPUNC02G33190, OPUNC01G02200, OPUNC11G10160, OPUNC07G12330, EPlOPUG00000001755, OPUNC06G00240, OPUNC05G12840,
EPlOPUG00000001066, OPUNC06G22870, EPlOPUG00000001005, OPUNC01G43420, EPlOPUG00000002603, OPUNC04G02270, OPUNC11G17000, EPlOPUG00000000668, OPUNC04G21990, OPUNC06G01400, EPlOPUG00000001036, OPUNC01G34150, OPUNC04G21940, OPUNC01G27630, OPUNC05G24530, EPlOPUG00000004770, OPUNC09G00590, OPUNC06G20500, OPUNC04G27310, OPUNC03G12530, OPUNC08G03230, OPUNC09G10140, EPlOPUG00000003015, OPUNC06G04560, EPlOPUG00000000341,
OPUNC03G27680, EPlOPUG00000003824, OPUNC07G15480, OPUNC04G04340, OPUNC02G22950, OPUNC05G05150, OPUNC07G13760, OPUNC09G03020, OPUNC01G02410, EPlOPUG00000000049, OPUNC09G13800, OPUNC04G08600, OPUNC07G08830, OPUNC04G07650, OPUNC05G24490, OPUNC01G27400, OPUNC01G43340, OPUNC09G04690, OPUNC02G19430, OPUNC03G18660, OPUNC01G17920, OPUNC12G02950, EPlOPUG00000004467, OPUNC06G21780, EPlOPUG00000001816,
OPUNC10G01820, OPUNC07G06490, OPUNC08G02260, EPlOPUG00000001107, OPUNC05G21100, OPUNC01G28110, OPUNC03G38980, OPUNC11G02970, OPUNC09G15580, EPlOPUG00000003769, OPUNC03G28160, OPUNC03G07780, EPlOPUG00000005130, OPUNC04G26750, OPUNC11G16220, OPUNC09G10220, EPlOPUG00000004217, OPUNC02G05890, OPUNC03G38910, OPUNC02G19850, OPUNC07G00720, OPUNC03G19570, EPlOPUG00000001965, OPUNC12G16710, OPUNC02G25570,
OPUNC06G01320, OPUNC08G19510, OPUNC02G16390, OPUNC04G22780, OPUNC09G13050, OPUNC09G15250, OPUNC05G21790, OPUNC07G22050, OPUNC03G27510, OPUNC06G13120, OPUNC03G29710, OPUNC06G05730, OPUNC12G15170, EPlOPUG00000002722, OPUNC11G14530, EPlOPUG00000001060, OPUNC11G10980, OPUNC02G31320, OPUNC02G25000, OPUNC01G34820, EPlOPUG00000001840, EPlOPUG00000001463, OPUNC07G23280, OPUNC12G15880, OPUNC02G00280,
EPlOPUG00000002740, EPlOPUG00000005197, EPlOPUG00000001521, OPUNC07G10830, EPlOPUG00000004404, OPUNC04G08910, OPUNC12G15210, OPUNC08G07060, OPUNC06G25650, OPUNC02G15110, OPUNC01G06300, EPlOPUG00000001812, OPUNC01G13900, OPUNC09G08140, OPUNC07G13870, EPlOPUG00000004690, OPUNC05G25050, OPUNC08G05450, OPUNC05G17890, EPlOPUG00000004521, OPUNC09G00730, OPUNC06G21240, OPUNC09G15120, EPlOPUG00000003534, EPlOPUG00000002307,
OPUNC02G22050, OPUNC01G25930, OPUNC09G11180, OPUNC05G07330, EPlOPUG00000002395, OPUNC01G30340, OPUNC04G07310, OPUNC09G02880, OPUNC08G06520, OPUNC12G01490, OPUNC01G40090, OPUNC03G08180, OPUNC01G06510, EPlOPUG00000002827, OPUNC02G31820, EPlOPUG00000002243, OPUNC01G34590, OPUNC12G03890, OPUNC12G15280, OPUNC01G13980, OPUNC04G02630, OPUNC06G15290, OPUNC08G08140, OPUNC03G20990, EPlOPUG00000000077,
OPUNC08G06350, OPUNC03G04440, OPUNC05G07730, OPUNC02G10020, OPUNC04G11460, OPUNC10G16340, EPlOPUG00000001358, OPUNC11G01570, OPUNC01G43350, OPUNC06G02140, OPUNC08G15400, OPUNC08G07620, OPUNC04G24390, OPUNC08G00620, OPUNC02G32510, OPUNC01G13320, EPlOPUG00000002001, OPUNC09G13970, OPUNC04G01230, EPlOPUG00000002642, OPUNC03G17400, OPUNC11G06490, EPlOPUG00000002424, EPlOPUG00000003158, OPUNC07G16770,
OPUNC01G32420, OPUNC07G09100, OPUNC02G13590, OPUNC02G05260, OPUNC11G16370, OPUNC02G17450, OPUNC12G08930, EPlOPUG00000002290, EPlOPUG00000002265, OPUNC04G03690, OPUNC12G03360, OPUNC07G03960, OPUNC02G25680, OPUNC04G24160, OPUNC09G05870, OPUNC02G14160, OPUNC09G14500, EPlOPUG00000000700, OPUNC12G17250, OPUNC10G06290, OPUNC04G05640, OPUNC02G26990, EPlOPUG00000002080, OPUNC01G42390, OPUNC01G20110,
OPUNC09G06780, OPUNC02G07420, OPUNC07G00480, OPUNC02G02590, OPUNC05G00550, OPUNC11G04420, OPUNC06G10730, OPUNC06G06540, OPUNC10G10900, OPUNC07G16350, OPUNC10G10150, OPUNC01G16290, OPUNC05G03810, OPUNC09G17840, OPUNC12G17530, OPUNC03G12280, OPUNC07G10950, OPUNC12G12360, OPUNC06G23390, OPUNC03G16190, OPUNC05G21420, OPUNC04G11000, EPlOPUG00000002396, OPUNC02G29390, OPUNC11G03520,
OPUNC05G03590, OPUNC04G02280, OPUNC01G08750, OPUNC04G16990, OPUNC02G22250, OPUNC03G26050, OPUNC06G18460, OPUNC03G04030, EPlOPUG00000002967, OPUNC02G09400, OPUNC06G11680, OPUNC03G30490, EPlOPUG00000005004, EPlOPUG00000000653, OPUNC07G12060, EPlOPUG00000001216, OPUNC07G12500, OPUNC05G02440, OPUNC07G07560, OPUNC08G19810, OPUNC10G10650, EPlOPUG00000003024, OPUNC03G07650, OPUNC09G04190, OPUNC04G07180,
OPUNC02G24630, EPlOPUG00000000278, OPUNC06G12490, OPUNC12G16120, OPUNC09G07120, OPUNC07G24760, OPUNC01G02580, OPUNC10G11650, OPUNC01G11190, EPlOPUG00000000654, OPUNC03G09400, OPUNC11G09930, OPUNC09G09780, OPUNC03G26800, OPUNC11G06740, EPlOPUG00000004462, OPUNC05G09240, EPlOPUG00000005107, OPUNC01G40030, OPUNC11G10100, EPlOPUG00000002365, OPUNC05G11940, OPUNC01G44470, OPUNC05G18960, OPUNC03G33770,
OPUNC02G33310, OPUNC05G14370, OPUNC01G02710, OPUNC07G00130, OPUNC03G20320, OPUNC09G08040, OPUNC08G03620, OPUNC01G36370, OPUNC07G12520, EPlOPUG00000002892, OPUNC09G02520, EPlOPUG00000001580, OPUNC01G05070, OPUNC03G35090, OPUNC04G13300, OPUNC02G06020, EPlOPUG00000003393, OPUNC06G16970, OPUNC04G09120, EPlOPUG00000001817, EPlOPUG00000000337, OPUNC04G04810, OPUNC01G08910, OPUNC05G10090, OPUNC02G08950,
OPUNC03G03270, OPUNC07G03360, OPUNC04G14970, OPUNC01G39460, OPUNC05G05140, OPUNC06G02810, OPUNC06G20820, OPUNC11G18480, OPUNC10G01350, OPUNC02G31080, OPUNC11G00730, EPlOPUG00000003193, OPUNC03G34030, EPlOPUG00000000698, OPUNC02G07720, OPUNC11G15000, OPUNC02G11660, OPUNC11G18600, OPUNC09G10830, OPUNC09G13460, OPUNC10G17020, OPUNC09G06650, OPUNC11G19370, OPUNC06G13580, OPUNC08G14390,
OPUNC11G18330, OPUNC04G27110, OPUNC11G15800, EPlOPUG00000004145, OPUNC03G31110, OPUNC04G09110, OPUNC01G11430, OPUNC07G17020, OPUNC08G11300, OPUNC05G09640, OPUNC08G01230, EPlOPUG00000000310, OPUNC06G18130, OPUNC01G08850, OPUNC06G21880, OPUNC01G20690, OPUNC01G02780, OPUNC12G01650, OPUNC12G08040, EPlOPUG00000004023, EPlOPUG00000002249, EPlOPUG00000004022, OPUNC01G11200, OPUNC11G03570, OPUNC11G00080,
OPUNC11G01400, OPUNC03G11830, EPlOPUG00000004987, OPUNC08G20740, OPUNC08G03700, OPUNC03G27200, OPUNC04G03950, OPUNC10G15190, OPUNC06G18290, OPUNC01G36120, OPUNC03G26480, EPlOPUG00000002839, OPUNC01G10900, OPUNC05G02410, OPUNC04G07760, OPUNC04G03620, OPUNC03G34660, OPUNC12G04210, OPUNC08G00700, OPUNC08G10060, OPUNC07G04980, OPUNC08G07650, OPUNC03G05940, OPUNC05G03860, OPUNC03G07850,
OPUNC05G03650, OPUNC06G23600, OPUNC07G00140, OPUNC02G33550, OPUNC04G19340, OPUNC11G14380, OPUNC03G18310, OPUNC02G26160, OPUNC05G08670, EPlOPUG00000001069, EPlOPUG00000004857, OPUNC11G16050, OPUNC08G08520, OPUNC12G17620, EPlOPUG00000001038, OPUNC02G15600, OPUNC08G21010, OPUNC08G20660, OPUNC01G19070, OPUNC02G22350, EPlOPUG00000001536, OPUNC02G19580, OPUNC01G40250, OPUNC11G00620, OPUNC11G03920,
EPlOPUG00000003993, OPUNC11G08690, OPUNC07G00050, OPUNC01G17650, OPUNC04G23600, EPlOPUG00000003067, OPUNC04G13600, OPUNC03G03470, OPUNC05G21160, EPlOPUG00000003277, OPUNC06G14060, OPUNC07G23600, OPUNC04G00170, OPUNC01G20980, EPlOPUG00000004463, MLO, EPlOPUG00000003338, OPUNC08G09290, OPUNC02G32470, EPlOPUG00000002890, OPUNC07G09120, OPUNC01G31640, OPUNC05G02740, OPUNC11G12810, OPUNC07G01940,
OPUNC03G14710, EPlOPUG00000001004, EPlOPUG00000002781, OPUNC04G04750, EPlOPUG00000002028, EPlOPUG00000004780, OPUNC07G16610, OPUNC02G04340, OPUNC02G15550, OPUNC10G17260, EPlOPUG00000003368, OPUNC03G11250, OPUNC05G00440, OPUNC08G20190, OPUNC04G11920, OPUNC11G18800, OPUNC02G03720, EPlOPUG00000003893, OPUNC02G01130, OPUNC04G03360, OPUNC06G10240, OPUNC07G21290, OPUNC06G24940, OPUNC09G08100, OPUNC11G02720,
EPlOPUG00000004106, OPUNC03G16500, OPUNC01G04110, OPUNC11G19520, OPUNC03G28940, EPlOPUG00000004836, OPUNC01G17770, OPUNC11G13830, OPUNC04G10830, OPUNC11G09870, OPUNC09G18100, OPUNC01G40690, OPUNC01G35270, OPUNC02G28030, OPUNC12G02000, OPUNC06G23630, OPUNC03G23460, OPUNC12G16130, EPlOPUG00000001198, OPUNC09G09160, OPUNC11G19690, OPUNC09G03070, OPUNC02G07230, OPUNC02G15100, OPUNC03G26340,
OPUNC06G14610, EPlOPUG00000002829, OPUNC12G13910, OPUNC04G04360, OPUNC08G04090, OPUNC02G21950, EPlOPUG00000001999, OPUNC12G04980, OPUNC10G03430, EPlOPUG00000004464, OPUNC08G07070, OPUNC11G19270, OPUNC08G16200, OPUNC01G40200, EPlOPUG00000004716, OPUNC01G41490, OPUNC06G17890, OPUNC09G14810, OPUNC03G25150, OPUNC01G31940, EPlOPUG00000003251, OPUNC07G16000, OPUNC10G15210, OPUNC06G16770, EPlOPUG00000003250,
OPUNC03G03230, OPUNC03G00920, OPUNC06G09240, EPlOPUG00000000266, OPUNC11G02260, OPUNC01G26860, OPUNC10G02910, OPUNC12G01060, OPUNC06G10000, OPUNC03G20920, OPUNC08G00840, OPUNC06G00510, OPUNC11G06390, OPUNC05G11280, OPUNC02G06670, OPUNC02G03750, OPUNC09G13410, EPlOPUG00000002865, OPUNC03G00570, EPlOPUG00000002420, OPUNC03G38250, OPUNC10G17220, OPUNC08G04450, OPUNC10G01310, EPlOPUG00000004834,
OPUNC01G03280, OPUNC06G11270, OPUNC10G18060, OPUNC02G24320, OPUNC09G07110, OPUNC10G12380, OPUNC10G17550, OPUNC06G03960, OPUNC11G18780, OPUNC12G01610, OPUNC11G04650, OPUNC04G09050, OPUNC01G38260, OPUNC10G14460, OPUNC01G03770, EPlOPUG00000002445, EPlOPUG00000001061, EPlOPUG00000004735, OPUNC06G04270, OPUNC02G01040, OPUNC10G05930, OPUNC10G01470, OPUNC04G25680, OPUNC07G04900, OPUNC02G21330,
EPlOPUG00000002377, OPUNC08G20500, OPUNC08G18710, OPUNC11G08430, OPUNC12G09450, OPUNC05G22280, EPlOPUG00000002198, OPUNC09G08350, OPUNC10G02220, OPUNC07G01540, EPlOPUG00000002078, OPUNC06G14600, OPUNC12G13510, OPUNC03G09330, EPlOPUG00000002049, OPUNC02G26100, OPUNC07G08430, OPUNC08G00260, OPUNC08G11080, OPUNC03G11490, OPUNC05G11250, EPlOPUG00000003170, OPUNC09G18210, EPlOPUG00000001322
